Organism: Gossypium hirsutum
Source: MapMan bin assignment (PLAZA 5.0)

Cytosolic (77):
Gohir.A01G097400 Gohir.A01G208900 Gohir.A02G087100 Gohir.A02G116800 Gohir.A03G021900 Gohir.A03G042300 Gohir.A03G129300 Gohir.A03G168100 Gohir.A04G065600 Gohir.A04G065642 Gohir.A05G027100 Gohir.A05G051800 Gohir.A05G058500 Gohir.A05G095500 Gohir.A05G341400 Gohir.A06G069100 Gohir.A06G091000 Gohir.A06G151500 Gohir.A07G022196 Gohir.A07G026600 Gohir.A07G043400 Gohir.A07G226000 Gohir.A08G000400 Gohir.A08G083100 Gohir.A09G033540
Gohir.A10G010800 Gohir.A10G219700 Gohir.A11G035400 Gohir.A11G064900 Gohir.A11G153500 Gohir.A11G262500 Gohir.A12G232901 Gohir.A13G063000 Gohir.A13G101220 Gohir.A13G106900 Gohir.A13G130300 Gohir.A13G194700 Gohir.A13G211200 Gohir.A13G225500 Gohir.D01G082100 Gohir.D01G197900 Gohir.D02G101900 Gohir.D02G153000 Gohir.D02G191200 Gohir.D03G057550 Gohir.D03G125300 Gohir.D04G079500 Gohir.D04G103800 Gohir.D04G104000 Gohir.D05G029000
Gohir.D05G053300 Gohir.D05G060600 Gohir.D05G095800 Gohir.D06G067800 Gohir.D06G089900 Gohir.D06G090200 Gohir.D06G157700 Gohir.D07G024200 Gohir.D07G030500 Gohir.D07G047800 Gohir.D07G233200 Gohir.D08G011400 Gohir.D08G092500 Gohir.D09G033900 Gohir.D10G010500 Gohir.D10G229200 Gohir.D11G069200 Gohir.D11G160300 Gohir.D11G272500 Gohir.D12G232500 Gohir.D13G058975 Gohir.D13G104800 Gohir.D13G110200 Gohir.D13G133600 Gohir.D13G200400
Gohir.D13G215100 Gohir.D13G230600

Methylglyoxal degradation (33):
Gohir.A02G011300, Gohir.A03G030000, Gohir.A03G030100, Gohir.A03G030200, Gohir.A05G025300, Gohir.A05G404800, Gohir.A06G065300, Gohir.A06G094000, Gohir.A06G148650, Gohir.A06G207400, Gohir.A07G074500, Gohir.A08G242500, Gohir.A09G131900, Gohir.A09G212200, Gohir.A10G140100, Gohir.A13G232600, Gohir.D02G012100, Gohir.D03G138300, Gohir.D03G138400, Gohir.D03G138500, Gohir.D03G138550, Gohir.D04G010900, Gohir.D05G026800, Gohir.D06G063800, Gohir.D06G093600,
Gohir.D06G154700, Gohir.D06G213900, Gohir.D07G079200, Gohir.D08G263300, Gohir.D09G128200, Gohir.D09G205700, Gohir.D10G126700, Gohir.D13G238300

MapMan bin: Cellular respiration > glycolysis
Identifier: 2.1
Parent bin: Cellular respiration
Child terms with annotated genes: Cellular respiration > glycolysis > cytosolic glycolysis (77); Cellular respiration > glycolysis > methylglyoxal degradation (33)
